# LILRA5
Organism: Homo sapiens
Evidence: text mining, prediction, high-throughput screens or automatic expansion of pathway diagrams; not curated as such by hand
Identifier: A6NI73
Protein name: Leukocyte immunoglobulin-like receptor subfamily A member 5

Text-mined or predicted regulation:
1. Transcription factors without a cited paper, each regulates transcription of LILRA5: SPI1 [ARACNe-GTEx, PAZAR, DoRothEA confidence D]; TAL1 [PAZAR, DoRothEA confidence D]